Organism: Desulfolutivibrio sulfoxidireducens DSM 107105, genome GCF_013376475.1 (Thermodesulfobacteriota); 1 of 2 orthologous groups of one pathway present.

- AsnB, Asparagine synthetase B (glutamine-hydrolyzing) (COG0367; EC 6.3.5.4): GD604_RS02445 (WP_176629957.1, 635 aa), GD604_RS11460 (WP_176637670.1, 633 aa), GD604_RS17530 (WP_176638213.1, 628 aa)
  L-aspartate + L-glutamine + ATP + H2O = L-asparagine + L-glutamate + AMP + diphosphate + H(+)
Not found in this genome: AsnA (COG2502)

Pathway or system: Asparagine biosynthesis.
